Prubens (Penicillium-GEMs): pterocarpan phytoalexins modification (maackiain, medicarpin, pisatin, phaseollin)
Organism: Penicillium rubens
3 reactions and 2 genes.
The model file names no subsystems; reactions are grouped by the subsystem or pathway that their identifiers have in BiGG, VMH, KEGG or MetaCyc, so a group may be only a fragment of its pathway.

1. no name ENZRXN-23584 (RXN-16217)
   NAD(P)H + (+)-pisatin + H+ + oxygen -> NAD(P)+ + formaldehyde + (+)-6a-hydroxymaackiain + H2O  (CCO-CYTOSOL)
   Genes: PCH_Pc21g22320

2. medicarpin monooxygenase (RXN-16216)
   oxygen + H+ + (-)-medicarpin + NAD(P)H -> H2O + 1alpha-hydroxy-medicarpin + NAD(P)+  (CCO-CYTOSOL)
   Genes: N7525_005300

3. maackiain monooxygenase (RXN-16215)
   H+ + (-)-maackiain + oxygen + NAD(P)H -> NAD(P)+ + 1alpha-hydroxy-maackiain + H2O  (CCO-CYTOSOL)
   Genes: N7525_005300